Organism: Saccharolobus shibatae. Proteins placed by automatic annotation (unreviewed entries).

Sub-pathway: L-homocysteine from S-adenosyl-L-homocysteine
Step 1 of 1: adenosylhomocysteinase (EC 3.13.2.1). Genes: ahcY (J5U22_02686, A0A8F5BX87)
  S-adenosyl-L-homocysteine + H2O = L-homocysteine + adenosine [RHEA:21708]

Pathway: L-homocysteine biosynthesis (amino-acid biosynthesis) in Saccharolobus shibatae.
